Organism: Dissoconium aciculare CBS 342.82. Proteins placed by automatic annotation (unreviewed entries).

Sub-pathway: D-glyceraldehyde 3-phosphate and glycerone phosphate from D-glucose
Step 1 of 4: hexokinase (EC 2.7.1.1). Genes: K489DRAFT_382550 (A0A6J3LXY8)
  a D-hexose + ATP = a D-hexose 6-phosphate + ADP + H(+) [RHEA:22740]
  D-fructose + ATP = D-fructose 6-phosphate + ADP + H(+) [RHEA:16125]
Step 2 of 4: glucose-6-phosphate isomerase (EC 5.3.1.9). Genes: pgi (K489DRAFT_325859, A0A6J3LXS0)
  alpha-D-glucose 6-phosphate = beta-D-fructose 6-phosphate [RHEA:11816]
Step 3 of 4: 6-phosphofructokinase (EC 2.7.1.11). Genes: K489DRAFT_312180 (A0A6J3MDH4)
  beta-D-fructose 6-phosphate + ATP = beta-D-fructose 1,6-bisphosphate + ADP + H(+) [RHEA:16109]
Step 4 of 4: fructose-bisphosphate aldolase (EC 4.1.2.13). Genes: K489DRAFT_383423 (A0A6J3LZ00)
  beta-D-fructose 1,6-bisphosphate = D-glyceraldehyde 3-phosphate + dihydroxyacetone phosphate [RHEA:14729]

Sub-pathway: D-glyceraldehyde 3-phosphate from glycerone phosphate
Step 1 of 1: triose-phosphate isomerase (EC 5.3.1.1). Genes: K489DRAFT_385798 (A0A6J3MGU8)
  D-glyceraldehyde 3-phosphate = dihydroxyacetone phosphate [RHEA:18585]

Sub-pathway: pyruvate from D-glyceraldehyde 3-phosphate
Step 1 of 5: glyceraldehyde-3-phosphate dehydrogenase (phosphorylating) (EC 1.2.1.12); glyceraldehyde-3-phosphate dehydrogenase (NAD(P)(+)) (phosphorylating) (EC 1.2.1.59). Genes: K489DRAFT_375309 (A0A6J3MGY8)
  D-glyceraldehyde 3-phosphate + phosphate + NAD(+) = (2R)-3-phospho-glyceroyl phosphate + NADH + H(+) [RHEA:10300]
Step 3 of 5: phosphoglycerate mutase (2,3-diphosphoglycerate-dependent) (EC 5.4.2.11); phosphoglycerate mutase (2,3-diphosphoglycerate-independent) (EC 5.4.2.12). Genes: K489DRAFT_377541 (A0A6J3MDT3)
  (2R)-2-phosphoglycerate = (2R)-3-phosphoglycerate [RHEA:15901]
Step 4 of 5: phosphopyruvate hydratase (EC 4.2.1.11). Genes: K489DRAFT_414363 (A0A6J3LP95), K489DRAFT_316939 (A0A6J3M8U5)
  (2R)-2-phosphoglycerate = phosphoenolpyruvate + H2O [RHEA:10164]
Step 5 of 5: pyruvate kinase (EC 2.7.1.40). Genes: K489DRAFT_375726 (A0A6J3MI54)
  pyruvate + ATP = phosphoenolpyruvate + ADP + H(+) [RHEA:18157]

Not placed at a step:
Other members. Genes: K489DRAFT_322995 (A0A6J3LZR9), K489DRAFT_386325 (A0A6J3MJ05)

Pathway: glycolysis (carbohydrate degradation) in Dissoconium aciculare CBS 342.82.
